Epstein-Barr virus infection - Peromyscus maniculatus bairdii (prairie deer mouse)
KEGG pathway pmav05169
Organism: Peromyscus maniculatus bairdii (prairie deer mouse) (Eukaryotes > Animals > Mammals > Rodents)
The steps and any description are KEGG's general ones. This genome's genes are matched to them by orthology.
Only part of this genome's gene assignments is listed here.
Class: Human Diseases > Infectious disease: viral

Interactions and regulation (reference wiring, genes placed by orthology):
Key: -> activation, -| inhibition, => induced expression, =| repressed expression, --- binding, -+- dissociation, ..> indirect effect, -/- lost interaction, ... state change.
Tlr2 -> Myd88
Myd88 -> Irak4/Irak1
Irak4/Irak1 -> Tab1/Tab2
Nfkb1/Rela -+- Nfkbib/Nfkbia
Nfkb1/Rela => Tnf; Il6
Rigi -> Mavs
Mavs -> the complex of Traf6 + Map3k7 + Tab1/Tab2; Traf3
the complex of Traf6 + Map3k7 + Tab1/Tab2 -> Chuk/Ikbkb/Ikbkg (phosphorylation)
Chuk/Ikbkb/Ikbkg phosphorylates Nfkbib/Nfkbia
Traf3 -> the complex of Tbk1 + Ikbke
the complex of Tbk1 + Ikbke -> Irf3 (phosphorylation)
Fadd -> Casp8
Casp8 -> Casp3; Bid
Bid -> Bax/Bak1
Bax/Bak1 -> 102918327 [CYC]/143273461 [CYC] (indirect effect)
102918327 [CYC]/143273461 [CYC] -> Apaf1
Apaf1 -> Casp9
Casp9 -> Casp3
Jak1 -> the complex of Stat1 + Stat2
the complex of Stat1 + Stat2 => Cxcl10
Tyk2 -> the complex of Stat1 + Stat2
the complex of Tap1/Tap2 + Tapbp --- the complex of Pdia3 + Calr/102920093 [CALR]
the complex of Sin3a + Sap30l/Sap30 + Ncor2 + Hdac2/Hdac1 -| Rbpj/Rbpjl
Rbpj/Rbpjl => Cr2; Hes1; Fcer2; Runx3; Myc
Usp7 -> Tp53
Tp53 => Cdkn1a; Gadd45b/Gadd45g/Gadd45a; Bax; Bak1; Ddb2; Polk
Traf3/Traf5 -> Pik3cb group (Pik3cb, Pik3ca, Pik3cd, Pik3r1, Pik3r2, Pik3r3); Map3k14 (indirect effect)
Map3k14 -> Chuk (phosphorylation)
Chuk -> Nfkb2 (phosphorylation)
Nfkb2 => Fcer2; Entpd8/Entpd3; Itgal; Vim; Tnfaip3; Bcl2
Pik3cb group -> Phosphatidylinositol-3,4,5-trisphosphate
Phosphatidylinositol-3,4,5-trisphosphate -> Akt1/Akt2/Akt3
Nfkb1/Rela => Fcer2; Entpd8/Entpd3; Itgal; Vim; Tnfaip3; Bcl2
Mdm2/143270516 [MDM2] -| Tp53 (ubiquitination)
Tradd -> Map3k14 (indirect effect)
Tradd -> the complex of Traf6 + Tab1/Tab2 + Map3k7; the complex of Traf2 + Ripk1
the complex of Traf2 + Ripk1 -> Map2k3/Map2k6
Map2k3/Map2k6 -> Mapk12 group (Mapk12, Mapk11, Mapk13, Mapk14) (phosphorylation)
Mapk12 group -> Jun (phosphorylation)
Jun => Fcer2; Entpd8/Entpd3; Itgal; Vim; Tnfaip3; Bcl2
Map3k7 -> Chuk/Ikbkb/Ikbkg; Map2k7 (phosphorylation)
Map2k7 -> Mapk8/Mapk9/Mapk10 (phosphorylation)
Mapk8/Mapk9/Mapk10 -> Jun (phosphorylation)
Jak3 -> the complex of Stat1 + Stat3
Skp2 -| Cdkn1b (ubiquitination)
Cdkn1b -| the complex of Cdk4/Cdk6 + Ccnd1/Ccnd2/Ccnd3; the complex of Cdk2 + Ccna1 group (Ccna1, Ccna2, Ccne2, Ccne1)
the complex of Cdk2 + Ccna1 group phosphorylates Rb1
Rb1 -+- E2f1/E2f2/E2f3
the complex of Cdk4/Cdk6 + Ccnd1/Ccnd2/Ccnd3 phosphorylates Rb1
Cdkn1a -| the complex of Cdk4/Cdk6 + Ccnd1/Ccnd2/Ccnd3; the complex of Cdk2 + Ccna1 group
Skp2 -> Rb1 (ubiquitination)
Lyn -> the complex of Btk + Blnk
Lyn -> Lyn (indirect effect)
Lyn -> Pik3cb group
Pik3cb group -> Rac1
the complex of Btk + Blnk -> Plcg2
Plcg2 -> D-myo-Inositol 1,4,5-trisphosphate
Syk -> the complex of Btk + Blnk
Syk -> Syk (indirect effect)
Syk -> Pik3cb group

Genes:
Pik3cb (102906892): phosphatidylinositol-4,5-bisphosphate 3-kinase catalytic subunit alpha/beta/delta [K00922; EC 2.7.1.153]
Pik3ca (102918619): phosphatidylinositol-4,5-bisphosphate 3-kinase catalytic subunit alpha/beta/delta [K00922; EC 2.7.1.153]
Pik3cd (102928290): phosphatidylinositol-4,5-bisphosphate 3-kinase catalytic subunit alpha/beta/delta [K00922; EC 2.7.1.153]
Entpd8 (102910996): (RefSeq) ectonucleoside triphosphate diphosphohydrolase 8 isoform X1 [K01510; EC 3.6.1.5]
Entpd3 (102912715): (RefSeq) ectonucleoside triphosphate diphosphohydrolase 3 [K01510; EC 3.6.1.5]
Apaf1 (102905376): apoptotic protease-activating factor [K02084]
Cdk4 (102904190): (RefSeq) cyclin-dependent kinase 4 [K02089; EC 2.7.11.22]
Cdk6 (102915619): (RefSeq) cyclin-dependent kinase 6 [K02091; EC 2.7.11.22]
Bax (102925506): apoptosis regulator BAX [K02159]
Bcl2 (102924085): apoptosis regulator Bcl-2 [K02161]
Casp3 (102911528): caspase 3 [K02187; EC 3.4.22.56]
Cdk2 (102906333): (RefSeq) cyclin-dependent kinase 2 isoform X2 [K02206; EC 2.7.11.22]
Fadd (102912751): FAS-associated death domain protein [K02373]
Nfkb1 (102922508): nuclear factor NF-kappa-B p105 subunit [K02580]
Nfkbib (102924866): NF-kappa-B inhibitor beta [K02581]
Pik3r1 (102905601): phosphoinositide-3-kinase regulatory subunit alpha/beta/delta [K02649]
Pik3r2 (102908587): phosphoinositide-3-kinase regulatory subunit alpha/beta/delta [K02649]
Pik3r3 (102926430): phosphoinositide-3-kinase regulatory subunit alpha/beta/delta [K02649]
Ripk1 (102918287): (RefSeq) receptor-interacting serine\/threonine-protein kinase 1 [K02861; EC 2.7.11.1]
Psmd2 (102913741): 26S proteasome regulatory subunit N1 [K03028]
Psmd4 (102906992): 26S proteasome regulatory subunit N10 [K03029]
Psmd14 (102906426): 26S proteasome regulatory subunit N11 [K03030]
Psmd8 (102903925): 26S proteasome regulatory subunit N12 [K03031]
Psmd1 (102920242): 26S proteasome regulatory subunit N2 [K03032]
Psmd3 (102906872): 26S proteasome regulatory subunit N3 [K03033]
Psmd12 (102917280): 26S proteasome regulatory subunit N5 [K03035]
Psmd11 (102918553): 26S proteasome regulatory subunit N6 [K03036]
Psmd6 (102912208): 26S proteasome regulatory subunit N7 [K03037]
Psmd7 (102913675): 26S proteasome regulatory subunit N8 [K03038]
Psmd13 (102927101): 26S proteasome regulatory subunit N9 [K03039]
Psmc2 (102907570): 26S proteasome regulatory subunit T1 [K03061]
Psmc1 (102911857): 26S proteasome regulatory subunit T2 [K03062]
Psmc6 (102922325): 26S proteasome regulatory subunit T4 [K03064]
Psmc3 (102926119): 26S proteasome regulatory subunit T5 [K03065]
Psmc5 (102925004): 26S proteasome regulatory subunit 8 [K03066]
Tnf (102917922): tumor necrosis factor superfamily, member 2 [K03156]
Tradd (102908801): tumor necrosis factor receptor type 1-associated DEATH domain protein [K03171]
Traf2 (102924448): TNF receptor-associated factor 2 [K03173; EC 2.3.2.27]
Traf3 (102928951): TNF receptor-associated factor 3 [K03174]
Traf6 (102907860): TNF receptor-associated factor 6 [K03175; EC 2.3.2.27]
Polk (102909725): DNA polymerase kappa [K03511; EC 2.7.7.7]
Skp2 (102905442): F-box and leucine-rich repeat protein 1 (S-phase kinase-associated protein 2) [K03875]
Cr2 (102924941): (RefSeq) complement receptor type 2 isoform X1 [K04012]
Myc (102914254): Myc proto-oncogene protein [K04377]
Rac1 (102918999): Ras-related C3 botulinum toxin substrate 1 [K04392]
Casp8 (102922538): caspase 8 [K04398; EC 3.4.22.61]
Casp9 (102906175): caspase 9 [K04399; EC 3.4.22.62]
Gadd45b (102920413): (RefSeq) growth arrest and DNA damage-inducible protein GADD45 beta [K04402]
Gadd45g (102922450): (RefSeq) growth arrest and DNA damage-inducible protein GADD45 gamma isoform X1 [K04402]
Gadd45a (102925617): (RefSeq) growth arrest and DNA damage-inducible protein GADD45 alpha [K04402]
Tab1 (102928220): TAK1-binding protein 1 [K04403]
Tab2 (102925398): TAK1-binding protein 2 [K04404]
Map3k7 (102904529): (RefSeq) mitogen-activated protein kinase kinase kinase 7 isoform X2 [K04427; EC 2.7.11.25]
Map2k7 (102914781): (RefSeq) dual specificity mitogen-activated protein kinase kinase 7 isoform X2 [K04431; EC 2.7.12.2]
Map2k3 (102910626): (RefSeq) dual specificity mitogen-activated protein kinase kinase 3 [K04432; EC 2.7.12.2]
Map2k6 (102908917): (RefSeq) dual specificity mitogen-activated protein kinase kinase 6 isoform X1 [K04433; EC 2.7.12.2]
Mapk8 (102908318): (RefSeq) mitogen-activated protein kinase 8 isoform X1 [K04440; EC 2.7.11.24]
Mapk9 (102909110): (RefSeq) mitogen-activated protein kinase 9 isoform X1 [K04440; EC 2.7.11.24]
Mapk10 (102917009): (RefSeq) mitogen-activated protein kinase 10 isoform X2 [K04440; EC 2.7.11.24]
Mapk12 (102915965): (RefSeq) mitogen-activated protein kinase 12 [K04441; EC 2.7.11.24]
Mapk11 (102916291): (RefSeq) mitogen-activated protein kinase 11 isoform X7 [K04441; EC 2.7.11.24]
Mapk13 (102920948): (RefSeq) mitogen-activated protein kinase 13 [K04441; EC 2.7.11.24]
Mapk14 (102921259): (RefSeq) mitogen-activated protein kinase 14 isoform X2 [K04441; EC 2.7.11.24]
Jun (102928375): transcription factor AP-1 [K04448]
Tp53 (102922013): (RefSeq) cellular tumor antigen p53 isoform X1 [K04451]
Akt1 (102913956): (RefSeq) RAC-alpha serine\/threonine-protein kinase [K04456; EC 2.7.11.1]
Akt2 (102916483): (RefSeq) RAC-beta serine\/threonine-protein kinase isoform X1 [K04456; EC 2.7.11.1]
Akt3 (102925608): (RefSeq) RAC-gamma serine\/threonine-protein kinase isoform X1 [K04456; EC 2.7.11.1]
Map3k14 (102913338): (RefSeq) mitogen-activated protein kinase kinase kinase 14 [K04466; EC 2.7.11.25]
Chuk (102914771): (RefSeq) inhibitor of nuclear factor kappa-B kinase subunit alpha isoform X1 [K04467; EC 2.7.11.10]
Nfkb2 (102907463): nuclear factor of kappa light polypeptide gene enhancer in B-cells 2 [K04469]
Ccnd1 (102915346): G1/S-specific cyclin-D1 [K04503]
Stat3 (102928075): signal transducer and activator of transcription 3 [K04692]
Bid (102915206): BH3 interacting domain death agonist [K04726]
Myd88 (102920959): myeloid differentiation primary response protein MyD88 [K04729]
Irak1 (102925638): (RefSeq) interleukin-1 receptor-associated kinase 1 isoform X1 [K04730; EC 2.7.11.1]
Irak4 (102922961): (RefSeq) interleukin-1 receptor-associated kinase 4 [K04733; EC 2.7.11.1]
Nfkbia (102928042): NF-kappa-B inhibitor alpha [K04734]
Rela (102921752): transcription factor p65 [K04735]
Il6 (102913228): interleukin 6 [K05405]
Tbk1 (102913039): (RefSeq) serine\/threonine-protein kinase TBK1 [K05410; EC 2.7.11.10]
Irf3 (102913108): interferon regulatory factor 3 [K05411]
Tap1 (102913172): ATP-binding cassette, subfamily B (MDR/TAP), member 2 [K05653; EC 7.4.2.14]
Tap2 (102912551): ATP-binding cassette, subfamily B (MDR/TAP), member 3 [K05654; EC 7.4.2.14]
Itgal (102910437): (RefSeq) integrin alpha-L isoform X1 [K05718]
Lyn (102916368): (RefSeq) tyrosine-protein kinase Lyn isoform X1 [K05854; EC 2.7.10.2]
Syk (102921615): (RefSeq) tyrosine-protein kinase SYK isoform X1 [K05855; EC 2.7.10.2]
Plcg2 (102923228): phosphatidylinositol phospholipase C, gamma-2 [K05859; EC 3.1.4.11]
Rbpj (102906474): recombining binding protein suppressor of hairless [K06053]
Rbpjl (102924175): recombining binding protein suppressor of hairless [K06053]
Hes1 (102919966): hairy and enhancer of split 1 [K06054]
Snw1 (102924894): SNW domain-containing protein 1 [K06063]
Ncor2 (102921580): (RefSeq) nuclear receptor corepressor 2 isoform X1 [K06065]
Hdac2 (102907958): (RefSeq) histone deacetylase 2 [K06067; EC 3.5.1.98]
Hdac1 (102919653): (RefSeq) histone deacetylase 1 [K06067; EC 3.5.1.98]
Cd3g (102919518): T-cell surface glycoprotein CD3 gamma chain [K06452]
Cd247 (102903447): (RefSeq) T-cell surface glycoprotein CD3 zeta chain isoform X1 [K06453]
Cd19 (102920721): (RefSeq) B-lymphocyte antigen CD19 isoform X1 [K06465]
Fcer2 (102919630): (RefSeq) low affinity immunoglobulin epsilon Fc receptor [K06468]
Rb1 (102926964): retinoblastoma-associated protein [K06618]
E2f3 (102914176): transcription factor E2F3 [K06620]
Cdkn1b (102927400): cyclin-dependent kinase inhibitor 1B [K06624]
Cdkn1a (102918080): cyclin-dependent kinase inhibitor 1A [K06625]
Ccne2 (102912738): (RefSeq) G1\/S-specific cyclin-E2 isoform X1 [K06626]
Ccne1 (102925286): (RefSeq) G1\/S-specific cyclin-E1 [K06626]
Ccna1 (102907014): (RefSeq) cyclin-A1 [K06627]
Ccna2 (102920273): (RefSeq) cyclin-A2 [K06627]
Mdm2 (102928275): E3 ubiquitin-protein ligase Mdm2 [K06643; EC 2.3.2.27]
143270516: E3 ubiquitin-protein ligase Mdm2 [K06643; EC 2.3.2.27]
Adrm1 (102912744): 26S proteasome regulatory subunit N13 [K06691]
Ikbkb (102911820): (RefSeq) inhibitor of nuclear factor kappa-B kinase subunit beta [K07209; EC 2.7.11.10]
Ikbkg (102918216): (RefSeq) NF-kappa-B essential modulator isoform X1 [K07210]
Ikbke (102917403): (RefSeq) inhibitor of nuclear factor kappa-B kinase subunit epsilon isoform X2 [K07211; EC 2.7.11.10]
Btk (102926843): (RefSeq) tyrosine-protein kinase BTK [K07370; EC 2.7.10.2]
Blnk (102916364): B-cell linker protein [K07371]
Vim (102922400): vimentin [K07606]
Pdia3 (102910422): protein disulfide-isomerase A3 [K08056; EC 5.3.4.1]
Calr (102904213): calreticulin [K08057]
102920093: calreticulin [K08057]
Tapbp (102910225): TAP binding protein (tapasin) [K08058]
102918327: cytochrome c, testis-specific [K08738]
143273461: cytochrome c, somatic [K08738]
Runx3 (102918146): runt-related transcription factor 3 [K09279]
E2f2 (102915886): transcription factor E2F2 [K09389]
Traf5 (102912912): TNF receptor-associated factor 5 [K09849]
Ddb2 (102923102): DNA damage-binding protein 2 [K10140]
Ccnd2 (102927151): G1/S-specific cyclin-D2 [K10151]
Ccnd3 (102919516): G1/S-specific cyclin-D3 [K10152]
Tlr2 (102920333): (RefSeq) toll-like receptor 2 isoform X2 [K10159]
Jak1 (102911463): (RefSeq) tyrosine-protein kinase JAK1 [K11217; EC 2.7.10.2]
Jak3 (102905717): (RefSeq) tyrosine-protein kinase JAK3 [K11218; EC 2.7.10.2]
Tyk2 (102908684): (RefSeq) non-receptor tyrosine-protein kinase TYK2 [K11219; EC 2.7.10.2]
Stat1 (102914093): signal transducer and activator of transcription 1 [K11220]
Stat2 (102913431): signal transducer and activator of transcription 2 [K11221]
Sin3a (102913760): (RefSeq) paired amphipathic helix protein Sin3a [K11644]
Usp7 (102913865): ubiquitin carboxyl-terminal hydrolase 7 [K11838; EC 3.4.19.12]
Tnfaip3 (102923543): tumor necrosis factor, alpha-induced protein 3 [K11859; EC 3.4.19.12]
Rigi (102916795): ATP-dependent RNA helicase DDX58 [K12646; EC 5.6.2.6]
Mavs (102911005): mitochondrial antiviral-signaling protein [K12648]
Cxcl10 (102926235): C-X-C motif chemokine 10 [K12671]
Bak1 (102913383): Bcl-2 homologous antagonist/killer [K14021]
Bcl2l11 (102914074): Bcl-2-like protein 11 [K16341]
E2f1 (102910616): transcription factor E2F1 [K17454]
Sap30l (102910480): (RefSeq) histone deacetylase complex subunit SAP30L [K19202]
Sap30 (102922420): (RefSeq) histone deacetylase complex subunit SAP30 [K19202]
Tapbpl (102907696): tapasin-related protein [K28445]
